Coenzyme metabolism > coenzyme A biosynthesis > pantothenate kinase
Marchantia polymorpha, MapMan bin assignment (PLAZA 5.0)

Identifier: 7.4.2
Parent bin: Coenzyme metabolism > coenzyme A biosynthesis

Genes assigned to this bin (2):
- Mapoly0159s0009
- Mapoly0183s0006
